A KEGG organism pathway
Organism: Cronobacter condimenti (Prokaryotes > Bacteria > Enterobacteria > Cronobacter)
Derived from the reference map by orthology, which does not show that the pathway is active here.

[Reaction sequence 1]
1) D-Fructose 6-phosphate <=> D-Mannose 6-phosphate. D-Mannose 6-phosphate <=> D-Fructose 6-phosphate (R00772, EC 5.3.1.8). Catalysed by mannose-6-phosphate isomerase: AFK62_09125, AFK62_10275.
2) D-Mannose 6-phosphate <=> D-Mannose 1-phosphate (R01818, EC 5.4.2.8). Catalysed by phosphomannomutase: AFK62_12585.
3) D-Mannose 1-phosphate => GDP-mannose. GTP + D-Mannose 1-phosphate <=> Diphosphate + GDP-mannose (R00885, EC 2.7.7.13). Catalysed by mannose-1-phosphate guanylyltransferase: cpsB (AFK62_12590).

[Reaction sequence 2]
1) GDP-mannose => GDP-4-dehydro-6-deoxy-D-mannose. GDP-mannose <=> GDP-4-dehydro-6-deoxy-D-mannose + H2O (R00888, EC 4.2.1.47). Catalysed by GDPmannose 4,6-dehydratase: AFK62_12610.
2) GDP-4-dehydro-6-deoxy-D-mannose => GDP-L-fucose. GDP-L-fucose + NADP+ <=> GDP-4-dehydro-6-deoxy-D-mannose + NADPH + H+ (R05692, EC 1.1.1.271). Catalysed by GDP-L-fucose synthase: AFK62_12605.

[Further reactions]
D-Fructose => D-Fructose 6-phosphate. ATP + D-Fructose <=> ADP + D-Fructose 6-phosphate (R00760, EC 2.7.1.4). Catalysed by fructokinase: AFK62_02445, AFK62_04905.
D-Fructose 6-phosphate => D-Fructose 1,6-bisphosphate. ATP + D-Fructose 6-phosphate <=> ADP + D-Fructose 1,6-bisphosphate (R00756, EC 2.7.1.11). Catalysed by 6-phosphofructokinase 1: AFK62_19465; 6-phosphofructokinase 2: AFK62_08395.
D-Fructose 1,6-bisphosphate => D-Fructose 6-phosphate. D-Fructose 1,6-bisphosphate + H2O <=> D-Fructose 6-phosphate + Orthophosphate (R00762, EC 3.1.3.11). Catalysed by fructose-1,6-bisphosphatase II: AFK62_00785; fructose-1,6-bisphosphatase I: AFK62_17200.
D-Fructose 1,6-bisphosphate <=> D-Glyceraldehyde 3-phosphate. D-Fructose 1,6-bisphosphate <=> Glycerone phosphate + D-Glyceraldehyde 3-phosphate (R01068, EC 4.1.2.13). Catalysed by fructose-bisphosphate aldolase, class II: AFK62_16250; fructose-bisphosphate aldolase, class I: AFK62_12745.
D-Glyceraldehyde 3-phosphate <=> Glycerone phosphate (R01015, EC 5.3.1.1). Catalysed by triosephosphate isomerase (TIM): AFK62_00765.
D-Fructose 1-phosphate <=> Glycerone phosphate + D-Glyceraldehyde (R02568, EC 4.1.2.13). Catalysed by fructose-bisphosphate aldolase, class II: AFK62_16250; fructose-bisphosphate aldolase, class I: AFK62_12745.
D-Fructose 1-phosphate => D-Fructose 1,6-bisphosphate. ATP + D-Fructose 1-phosphate <=> ADP + D-Fructose 1,6-bisphosphate (R13203, EC 2.7.1.56). Catalysed by 1-phosphofructokinase: fruK (AFK62_12975).
D-Fructose => D-Fructose 1-phosphate. Protein N(pi)-phospho-L-histidine + D-Fructose <=> Protein histidine + D-Fructose 1-phosphate (R03232, EC 2.7.1.202). Catalysed by fructose PTS system EIIBC or EIIC component: AFK62_12970.
D-Mannose => D-Mannose 6-phosphate. Protein N(pi)-phospho-L-histidine + D-Mannose <=> Protein histidine + D-Mannose 6-phosphate (R02630, EC 2.7.1.191). Catalysed by mannose PTS system EIIAB component: AFK62_11380; mannose PTS system EIIC component: AFK62_11385; mannose PTS system EIID component: AFK62_11390.
2-(alpha-D-Mannosyl)-3-phosphoglycerate => 2-O-(alpha-D-Mannosyl)-D-glycerate. 2-(alpha-D-Mannosyl)-3-phosphoglycerate + H2O <=> 2-O-(alpha-D-Mannosyl)-D-glycerate + Orthophosphate (R05790, EC 3.1.3.70). Catalysed by mannosyl-3-phosphoglycerate phosphatase: AFK62_12230.
L-Rhamnose <=> L-Rhamnulose (R02437, EC 5.3.1.14). Catalysed by L-rhamnose isomerase: AFK62_00930.
L-Rhamnulose => L-Rhamnulose 1-phosphate. ATP + L-Rhamnulose <=> ADP + L-Rhamnulose 1-phosphate (R03014, EC 2.7.1.5). Catalysed by rhamnulokinase: AFK62_00935.
L-Rhamnulose 1-phosphate => (S)-Lactaldehyde + Glycerone phosphate. L-Rhamnulose 1-phosphate <=> Glycerone phosphate + (S)-Lactaldehyde (R02263, EC 4.1.2.19). Catalysed by rhamnulose-1-phosphate aldolase: AFK62_00925.
2,4-Diketo-3-deoxy-L-fuconate => (S)-Lactate. 2,4-Diketo-3-deoxy-L-fuconate + H2O <=> (S)-Lactate + Pyruvate (R10691, EC 3.7.1.26). Catalysed by 2,4-didehydro-3-deoxy-L-rhamnonate hydrolase: AFK62_18630.
alpha-D-Glucose <=> D-Fructose (R00878, EC 5.3.1.5). Catalysed by xylose isomerase: AFK62_19330.
L-Fucono-1,5-lactone => L-Fuconate. L-Fucono-1,5-lactone + H2O <=> L-Fuconate (R10689, EC 3.1.1.120). Catalysed by L-fucono-1,5-lactonase: AFK62_18620.
L-Fuconate => 2-Dehydro-3-deoxy-L-fuconate. L-Fuconate <=> 2-Dehydro-3-deoxy-L-fuconate + H2O (R03688, EC 4.2.1.68). Catalysed by L-fuconate dehydratase: AFK62_18625.
2-Dehydro-3-deoxy-L-fuconate => 2,4-Diketo-3-deoxy-L-fuconate. 2-Dehydro-3-deoxy-L-fuconate + NAD+ <=> 2,4-Diketo-3-deoxy-L-fuconate + NADH + H+ (R10690, EC 1.1.1.434). Catalysed by 2-dehydro-3-deoxy-L-fuconate 4-dehydrogenase: AFK62_18635.
beta-L-Fucopyranose => L-Fucono-1,5-lactone. beta-L-Fucopyranose + NADP+ <=> L-Fucono-1,5-lactone + NADPH + H+ (R13105, EC 1.1.1.435). Catalysed by L-fucose dehydrogenase: AFK62_18615.
D-Mannitol 1-phosphate <=> D-Fructose 6-phosphate. D-Mannitol 1-phosphate + NAD+ <=> D-Fructose 6-phosphate + NADH + H+ (R00758, EC 1.1.1.17). Catalysed by mannitol-1-phosphate 5-dehydrogenase: AFK62_00795.
D-Mannitol 1-phosphate <=> Mannitol. D-Mannitol 1-phosphate + H2O <=> Mannitol + Orthophosphate (R02167, EC 3.1.3.22). Catalysed by mannitol-1-/sugar-/sorbitol-6-phosphatase: AFK62_13450; mannitol-1-/sugar-/sorbitol-6-/2-deoxyglucose-6-phosphatase: AFK62_08375.
Mannitol => D-Mannitol 1-phosphate. Protein N(pi)-phospho-L-histidine + Mannitol <=> Protein histidine + D-Mannitol 1-phosphate (R02704, EC 2.7.1.197). Catalysed by mannitol PTS system EIICBA or EIICB component: AFK62_00800.

[Other genes on the map]
AFK62_18610: L-fucose mutarotase [K29028; EC 5.1.3.29]

The pathway described above: Fructose and mannose metabolism - Cronobacter condimenti
KEGG pathway ccon00051
Class: Metabolism > Carbohydrate metabolism

[Modules complete in this genome]
GDP-L-Fuc biosynthesis, GDP-Man => GDP-L-Fuc (M01016)
GDP-Man biosynthesis, Fru-6P => GDP-Man (M01000)
